A KEGG organism pathway
Organism: Escherichia albertii (Prokaryotes > Bacteria > Enterobacteria > Escherichia)
Projected from a reference pathway through KEGG orthologs, so not all of it need apply to this organism.

[Reaction sequence 1]
(1) 5-Phospho-alpha-D-ribose 1-diphosphate <=> 1-(5-Phospho-D-ribosyl)-ATP. 1-(5-Phospho-D-ribosyl)-ATP + Diphosphate <=> ATP + 5-Phospho-alpha-D-ribose 1-diphosphate (R01071, EC 2.4.2.17). Catalysed by ATP phosphoribosyltransferase: hisG (EAKF1_ch3995c).
(2) 1-(5-Phospho-D-ribosyl)-ATP => Phosphoribosyl-AMP. 1-(5-Phospho-D-ribosyl)-ATP + H2O <=> Phosphoribosyl-AMP + Diphosphate (R04035, EC 3.6.1.31). Catalysed by phosphoribosyl-AMP cyclohydrolase / phosphoribosyl-ATP pyrophosphohydrolase: hisIE (EAKF1_ch3988c).
(3) Phosphoribosyl-AMP => 5-(5-Phospho-D-ribosylaminoformimino)-1-(5-phosphoribosyl)-imidazole-4-carboxamide. Phosphoribosyl-AMP + H2O <=> 5-(5-Phospho-D-ribosylaminoformimino)-1-(5-phosphoribosyl)-imidazole-4-carboxamide (R04037, EC 3.5.4.19). Catalysed by phosphoribosyl-AMP cyclohydrolase / phosphoribosyl-ATP pyrophosphohydrolase: hisIE.
(4) 5-(5-Phospho-D-ribosylaminoformimino)-1-(5-phosphoribosyl)-imidazole-4-carboxamide <=> N-(5'-Phospho-D-1'-ribulosylformimino)-5-amino-1-(5''-phospho-D-ribosyl)-4-imidazolecarboxamide (R04640, EC 5.3.1.16). Catalysed by phosphoribosylformimino-5-aminoimidazole carboxamide ribotide isomerase: hisA (EAKF1_ch3990c).
(5) N-(5'-Phospho-D-1'-ribulosylformimino)-5-amino-1-(5''-phospho-D-ribosyl)-4-imidazolecarboxamide => D-erythro-1-(Imidazol-4-yl)glycerol 3-phosphate. N-(5'-Phospho-D-1'-ribulosylformimino)-5-amino-1-(5''-phospho-D-ribosyl)-4-imidazolecarboxamide + L-Glutamine <=> D-erythro-1-(Imidazol-4-yl)glycerol 3-phosphate + 1-(5'-Phosphoribosyl)-5-amino-4-imidazolecarboxamide + L-Glutamate (R04558, EC 4.3.2.10). Catalysed by imidazole glycerol-phosphate synthase subunit HisF: hisF (EAKF1_ch3989c); imidazole glycerol-phosphate synthase subunit HisH: hisH (EAKF1_ch3991c).
(6) D-erythro-1-(Imidazol-4-yl)glycerol 3-phosphate => 3-(Imidazol-4-yl)-2-oxopropyl phosphate. D-erythro-1-(Imidazol-4-yl)glycerol 3-phosphate <=> 3-(Imidazol-4-yl)-2-oxopropyl phosphate + H2O (R03457, EC 4.2.1.19). Catalysed by imidazoleglycerol-phosphate dehydratase / histidinol-phosphatase: hisB (EAKF1_ch3992c).
(7) 3-(Imidazol-4-yl)-2-oxopropyl phosphate <=> L-Histidinol phosphate. L-Histidinol phosphate + 2-Oxoglutarate <=> 3-(Imidazol-4-yl)-2-oxopropyl phosphate + L-Glutamate (R03243, EC 2.6.1.9). Catalysed by histidinol-phosphate aminotransferase: hisC (EAKF1_ch3993c).
(8) L-Histidinol phosphate => L-Histidinol. L-Histidinol phosphate + H2O <=> L-Histidinol + Orthophosphate (R03013, EC 3.1.3.15). Catalysed by imidazoleglycerol-phosphate dehydratase / histidinol-phosphatase: hisB.
(9) L-Histidinol => L-Histidinal. L-Histidinol + NAD+ <=> L-Histidinal + NADH + H+ (R03012, EC 1.1.1.23). Catalysed by histidinol dehydrogenase: hisD (EAKF1_ch3994c).
(10) L-Histidinal => L-Histidine. L-Histidinal + H2O + NAD+ <=> L-Histidine + NADH + H+ (R01163, EC 1.1.1.23). Catalysed by histidinol dehydrogenase: hisD.

[Further reactions]
  L-Histidine => Urocanate. L-Histidine <=> Urocanate + Ammonia (R01168, EC 4.3.1.3). Catalysed by histidine ammonia-lyase: EAKF1_ch2216.

[Compounds on the reference map, across all species]
L-Glutamate; 2-Oxoglutarate; L-Aspartate; 5-Phospho-alpha-D-ribose 1-diphosphate; L-Histidine; Carnosine; Histamine; N-Formimino-L-glutamate; Urocanate; L-Histidinol; N-Formyl-L-aspartate; N-Formyl-L-glutamate; L-Histidinol phosphate; N(pi)-Methyl-L-histidine; beta-Alanyl-N(pi)-methyl-L-histidine; 3-(Imidazol-4-yl)-2-oxopropyl phosphate; L-Histidinal; 1-(5-Phospho-D-ribosyl)-ATP; Phosphoribosyl-AMP; Imidazole-4-acetate; Imidazol-5-yl-pyruvate; N-Formimino-L-aspartate; 4-Imidazolone-5-propanoate; 1-(5-Phosphoribosyl)imidazole-4-acetate; D-erythro-1-(Imidazol-4-yl)glycerol 3-phosphate; 1-(5'-Phosphoribosyl)-5-amino-4-imidazolecarboxamide; 5-(5-Phospho-D-ribosylaminoformimino)-1-(5-phosphoribosyl)-imidazole-4-carboxamide; N-(5'-Phospho-D-1'-ribulosylformimino)-5-amino-1-(5''-phospho-D-ribosyl)-4-imidazolecarboxamide; N-Methylhistamine; Imidazole-4-acetaldehyde; (1-Ribosylimidazole)-4-acetate; 4-Imidazolone-5-acetate; 4-(beta-Acetylaminoethyl)imidazole; Hydantoin-5-propionate; Imidazole lactate; Ergothioneine; Thiourocanic acid; 4-Oxoglutaramate; Hercynine; Methylimidazole acetaldehyde; Methylimidazoleacetic acid; N-Carbamyl-L-glutamate; Isoglutamine; Formylisoglutamine; Dihydrourocanate; S-(Hercyn-2-yl)-L-cysteine S-oxide; gamma-L-Glutamyl-S-(hercyn-2-yl)-L-cysteine S-oxide

This pathway is Histidine metabolism - Escherichia albertii.
KEGG pathway eal00340
Class: Metabolism > Amino acid metabolism

[Modules complete in this genome]
  Histidine biosynthesis, PRPP => histidine (M00026)

[Related pathways]
  Pentose phosphate pathway; Purine metabolism; Alanine, aspartate and glutamate metabolism
